Beta-alanine metabolism in Bacillus licheniformis ERR2230161
Subsystem of AGORA2 Bacillus licheniformis ERR2230161, a genome-scale metabolic model of Bacillus licheniformis ERR2230161, version 2.01. It holds 4 reactions and 4 genes.

1. Aminobutyraldehyde Dehydrogenase, EC 1.2.1.-, 1.2.1.19, 1.2.1.3
   4-Aminobutanal + H2O + NAD+ => 4-Aminobutanoate + 2 H+ + NADH  (cytosol)
   Genes: ERR2230161.contigs.RAST.CDS.4530 or ERR2230161.contigs.RAST.CDS.1244 or ERR2230161.contigs.RAST.CDS.2001

2. 4-Aminobutyraldehyde:nad[c]+ oxidoreductase, EC 1.2.1.3
   4-Aminobutanal + H2O + NADP+ <=> 4-Aminobutanoate + 2 H+ + NADPH  (cytosol)
   Genes: ERR2230161.contigs.RAST.CDS.4530 or ERR2230161.contigs.RAST.CDS.2001 or ERR2230161.contigs.RAST.CDS.1244

3. Aspartate 1-Decarboxylase, EC 4.1.1.11, 4.1.1.15
   L-aspartate + H+ => beta-alanine + CO2  (cytosol)
   Genes: ERR2230161.contigs.RAST.CDS.2143

4. Beta-Aminopropion Aldehyde:NAD+ Oxidoreductase
   beta-Aminopropion aldehyde + H2O + NAD+ => beta-alanine + 2 H+ + NADH  (cytosol)
   Genes: ERR2230161.contigs.RAST.CDS.4530 or ERR2230161.contigs.RAST.CDS.2001 or ERR2230161.contigs.RAST.CDS.1244

Genes: ERR2230161.contigs.RAST.CDS.4530, ERR2230161.contigs.RAST.CDS.1244, ERR2230161.contigs.RAST.CDS.2001, ERR2230161.contigs.RAST.CDS.2143